Arginine and proline metabolism in Citrobacter werkmanii
Subsystem of 67827.25 (emmamglass/ProbioticsAndWomensHealth), a genome-scale metabolic model of Citrobacter werkmanii. It holds 40 reactions and 56 genes.
The model file names no subsystems; reactions are grouped by the subsystem or pathway that their identifiers have in BiGG, VMH, KEGG or MetaCyc, so a group may be only a fragment of its pathway.
Gene identifiers with a prefix, such as cfd:CFNIH1_03320, appear to be sequence matches in KEGG and can belong to other species.

1. Creatinine iminohydrolase, EC 3.5.4.1, 3.5.4.21
   Creatinine + H2O + H+ <-> N-Methylhydantoin + NH3  (cytosol)
   Genes: cfd:CFNIH1_03320 or hadh:FRZ61_25300

2. N-acetyl-L-citrulline amidohydrolase, EC 3.5.1.16
   N-Acetyl-L-citrulline + H2O <-> Acetate + Citrulline  (cytosol)
   Genes: abac:LuPra_05595 or cfd:CFNIH1_07380

3. 2-N-acetyl-L-ornithine amidohydrolase, EC 3.5.1.14, 3.5.1.16
   N-Acetylornithine + H2O <-> Acetate + Ornithine  (cytosol)
   Genes: abac:LuPra_05595 or cfd:CFNIH1_07380

4. Carbamoyl-phosphate:L-ornithine carbamoyltransferase, EC 2.1.3.3
   Ornithine + Carbamoylphosphate -> Citrulline + Phosphate + H+  (cytosol)
   Genes: cie:AN232_01030 or cfd:CFNIH1_09040

5. Ornithine Decarboxylase, EC 4.1.1.17
   Ornithine + H+ -> Putrescine + CO2  (cytosol)
   Genes: cfd:CFNIH1_01795

6. Acetyl-Coa:Putrescine N-Acetyltransferase, EC 2.3.1.57
   Acetyl-CoA + Putrescine -> N-Acetylputrescine + CoA + H+  (cytosol)
   Genes: hmu:Hmuk_3105 or hdl:HALDL1_16270 or sje:AAV35_000985 or cfd:CFNIH1_17580 or nac:AQV86_03820

7. glutamate putrescine ligase, EC 6.3.1.11
   ATP + L-Glutamate + Putrescine -> gamma-L-Glutamylputrescine + ADP + Phosphate + H+  (cytosol)
   Genes: cie:AN232_24810

8. rxn05124, EC 1.4.3.-, 1.4.3.M3
   H2O + O2 + gamma-L-Glutamylputrescine -> gamma-glutamyl-gamma-butyraldehyde + NH3 + H2O2  (cytosol)
   Genes: cfd:CFNIH1_11605 or bac:BamMC406_5161

9. rxn05126, EC 1.2.1.-
   gamma-glutamyl-gamma-butyraldehyde + H2O + NAD <-> gamma-Glutamyl-GABA + NADH + 2 H+  (cytosol)
   Genes: cie:AN232_24825

10. 4-(Glutamylamino)butanoate amidohydrolase, EC 3.5.1.94
   gamma-Glutamyl-GABA + H2O <-> GABA + L-Glutamate  (cytosol)
   Genes: cfq:C2U38_05160

11. N-Succinyl-L-Glutamate Amidohydrolase, EC 3.5.1.96
   N-Succinyl-L-glutamate + H2O <-> L-Glutamate + Succinate  (cytosol)
   Genes: cfd:CFNIH1_16495

12. ATP-L-glutamate 5-phosphotransferase, EC 2.7.2.11
   ATP + L-Glutamate <-> L-Glutamyl 5-phosphate + ADP  (cytosol)
   Genes: cbra:A6J81_11900

13. Glutamate-5-Semialdehyde Dehydrogenase, Glyoxysome, EC 1.2.1.41
   NADPH + H+ + L-Glutamyl 5-phosphate -> NADP + Phosphate + L-Glutamate5-semialdehyde  (cytosol)
   Genes: cfd:CFNIH1_11130

14. L-Glutamate 5-semialdehyde:NAD+ oxidoreductase, EC 1.2.1.88, 1.5.1.12
   L-Glutamate5-semialdehyde + H2O + NAD <-> NADH + L-Glutamate + 2 H+  (cytosol)
   Genes: cie:AN232_20620

15. N2-Succinyl-L-Ornithine:2-Oxoglutarate 5-Aminotransferase, EC 2.6.1.13, 2.6.1.81
   N2-Succinyl-L-ornithine + 2-Oxoglutarate <-> N-Succinyl-L-glutamate 5-semialdehyde + L-Glutamate  (cytosol)
   Genes: cfd:CFNIH1_16475

16. Amino-Acid N-Acetyltransferase, EC 2.3.1.1
   Acetyl-CoA + L-Glutamate -> CoA + H+ + N-Acetyl-L-glutamate  (cytosol)
   Genes: rbn:RBXJA2T_00809 or nth:Nther_2394 or dsy:DSY1415 or aqg:HRU87_06435 or spri:SPRI_3396 or cfd:CFNIH1_01050

17. ACETYLGLUTKIN-RXN, EC 2.7.2.8
   N-Acetyl-L-glutamate + ATP <-> n-acetylglutamyl-phosphate + ADP  (cytosol)
   Genes: cfd:CFNIH1_07390

18. N-Acetyl-G-Glutamyl-Phosphate Reductase, Irreversible, Mitochondrial, EC 1.2.1.38
   NADPH + H+ + n-acetylglutamyl-phosphate <-> 2-Acetamido-5-oxopentanoate + NADP + Phosphate  (cytosol)
   Genes: svi:Svir_25630 or cfd:CFNIH1_07385

19. 2-N-acetyl-L-ornithine:2-oxoglutarate 5-aminotransferase, EC 2.6.1.11
   2-Oxoglutarate + N-Acetylornithine <-> L-Glutamate + 2-Acetamido-5-oxopentanoate  (cytosol)
   Genes: cfd:CFNIH1_04535

20. putrescine:2-oxoglutarate aminotransferase, EC 2.6.1.29, 2.6.1.82
   2-Oxoglutarate + Putrescine <-> 4-Aminobutanal + L-Glutamate  (cytosol)
   Genes: cpot:FOB25_14510

21. L-erythro-4-Hydroxyglutamate:2-oxoglutarate aminotransferase, EC 2.6.1.1, 2.6.1.23
   (2S,4R)-2-amino-4-hydroxypentanedioate + 2-Oxoglutarate <-> (2R)-2-hydroxy-4-oxopentanedioate + L-Glutamate  (cytosol)
   Genes: cie:AN232_21760

22. 1-pyrroline dehydrogenase, EC 1.2.1.-, 1.2.1.19, 1.2.1.3
   H2O + NAD + 4-Aminobutanal <-> NADH + 2 H+ + GABA  (cytosol)
   Genes: cfd:CFNIH1_18160

23. N-Succinyl-L-Glutamate 5-Semialdehyde:Nad+ Oxidoreductase, EC 1.2.1.-, 1.2.1.71
   H2O + NAD + N-Succinyl-L-glutamate 5-semialdehyde <-> NADH + 2 H+ + N-Succinyl-L-glutamate  (cytosol)
   Genes: cie:AN232_19375

24. gamma-glutamyl-gamma aminobutyric acid dehydrogenase, EC 1.2.1.-
   H2O + NADP + gamma-glutamyl-gamma-butyraldehyde <-> NADPH + 2 H+ + gamma-Glutamyl-GABA  (cytosol)
   Genes: cie:AN232_24825

25. L-Ornithine Ammonia-Lyase (Cyclizing; L-Proline-Forming), EC 4.3.1.12
   Ornithine -> L-Proline + NH3  (cytosol)
   Genes: car:cauri_1343

26. Proline Racemase, EC 5.1.1.4
   L-Proline -> D-Proline  (cytosol)
   Genes: hdi:HDIA_0807 or apra:G3A50_21160

27. 1-pyrroline-5-carboxylate reductase, EC 1.5.1.2
   NADP + L-Proline <-> 1-Pyrroline-5-carboxylate + NADPH + 2 H+  (cytosol)
   Genes: srw:TUE45_01401 or cfd:CFNIH1_11995 or fpla:A4U99_07255 or aka:TKWG_11425

28. 1-pyrroline-5-carboxylate reductase, EC 1.5.1.2
   NAD + L-Proline <-> NADH + 2 H+ + 1-Pyrroline-5-carboxylate  (cytosol)
   Genes: srw:TUE45_01401 or cfd:CFNIH1_11995 or fpla:A4U99_07255 or aka:TKWG_11425

29. ARGINASE-RXN, EC 3.5.3.1
   H2O + L-Arginine <-> Ornithine + Urea  (cytosol)
   Genes: cie:AN232_10405

30. Urea-1-carboxylate amidohydrolase, EC 3.5.1.54
   Allophanate + H2O + 3 H+ -> 2 CO2 + 2 NH3  (cytosol)
   Genes: ndp:E2C04_14660 or acb:A1S_1269 or rle:pRL100433

31. 4-Guanidinobutanamide amidohydrolase, EC 3.5.1.4
   4-Guanidinobutanamide + H2O -> 4-Guanidinobutanoate + NH3  (cytosol)
   Genes: lagg:B0E33_10030 or vei:Veis_0353

32. HPROa, EC 1.5.1.2
   trans-4-Hydroxy-L-proline + NAD <-> 3-Hydroxy-L-1-pyrroline-5-carboxylate + NADH + 2 H+  (cytosol)
   Genes: srw:TUE45_01401 or cfd:CFNIH1_11995 or fpla:A4U99_07255 or aka:TKWG_11425

33. L-hydroxyproline dehydrogenase (NADP), EC 1.5.1.2
   NADP + trans-4-Hydroxy-L-proline <-> NADPH + 2 H+ + 3-Hydroxy-L-1-pyrroline-5-carboxylate  (cytosol)
   Genes: srw:TUE45_01401 or cfd:CFNIH1_11995 or fpla:A4U99_07255 or aka:TKWG_11425

34. ARGDC, EC 4.1.1.19
   L-Arginine + H+ <-> Agmatine + CO2  (cytosol)
   Genes: cie:AN232_02235 or cie:AN232_08640

35. Agmatinase, EC 3.5.3.11
   H2O + Agmatine -> Urea + Putrescine  (cytosol)
   Genes: cpot:FOB25_15570

36. Succinyl-Coa:L-Arginine N2-Succinyltransferase, EC 2.3.1.109
   L-Arginine + Succinyl-CoA -> N2-Succinyl-L-arginine + CoA + H+  (cytosol)
   Genes: cfd:CFNIH1_16480

37. N2-Succinyl-L-Arginine Iminohydrolase (Decarboxylating), EC 2.6.1.69, 3.5.3.23
   2 H2O + 2 H+ + N2-Succinyl-L-arginine -> CO2 + 2 NH3 + N2-Succinyl-L-ornithine  (cytosol)
   Genes: cfd:CFNIH1_16490

38. ARGININE-DEIMINASE-RXN, EC 3.5.3.6
   H2O + L-Arginine -> NH3 + Citrulline  (cytosol)
   Genes: cfd:CFNIH1_09030

39. Spermidine Dehydrogenase, EC 1.5.3.14, 1.5.99.6
   H2O + O2 + Spermidine -> H2O2 + 4-Aminobutanal + 1,3-Propanediamine  (cytosol)
   Genes: cfd:CFNIH1_17015

40. L-erythro-4-Hydroxyglutamate:NAD+ oxidoreductase, EC 1.5.1.12, 1.5.99.8
   4-Hydroxy-L-glutamate + NADH + 2 H+ <-> L-4-Hydroxyglutamatesemialdehyde + H2O + NAD  (cytosol)
   Genes: cie:AN232_20620

Genes: cfd:CFNIH1_03320, hadh:FRZ61_25300, cie:AN232_01030, cfd:CFNIH1_09040, cfd:CFNIH1_01795, hmu:Hmuk_3105, hdl:HALDL1_16270, sje:AAV35_000985, cfd:CFNIH1_17580, nac:AQV86_03820, cfd:CFNIH1_07390, abac:LuPra_05595, cfd:CFNIH1_07380, cfd:CFNIH1_16495, ndp:E2C04_14660, acb:A1S_1269, rle:pRL100433, car:cauri_1343, hdi:HDIA_0807, apra:G3A50_21160, cbra:A6J81_11900, cfq:C2U38_05160, cfd:CFNIH1_16475, lagg:B0E33_10030, vei:Veis_0353, rbn:RBXJA2T_00809, nth:Nther_2394, dsy:DSY1415, aqg:HRU87_06435, spri:SPRI_3396, cfd:CFNIH1_01050, srw:TUE45_01401, cfd:CFNIH1_11995, fpla:A4U99_07255, aka:TKWG_11425, cie:AN232_24810, cpot:FOB25_14510, cie:AN232_24825, cfd:CFNIH1_18160, cie:AN232_10405, cie:AN232_02235, cie:AN232_08640, cie:AN232_19375, cfd:CFNIH1_11605, bac:BamMC406_5161, cfd:CFNIH1_16480, cfd:CFNIH1_09030, cpot:FOB25_15570, svi:Svir_25630, cfd:CFNIH1_07385, cfd:CFNIH1_17015, cfd:CFNIH1_16490, cie:AN232_20620, cfd:CFNIH1_11130, cie:AN232_21760, cfd:CFNIH1_04535